Organism: Nostocoides jenkinsii Ben 74. Proteins placed by automatic annotation (unreviewed entries).

Sub-pathway: (S)-dihydroorotate from bicarbonate
Step 1 of 3: carbamoyl-phosphate synthase (ammonia) (EC 6.3.4.16). Genes: BN13_530002 (A0A077MFH2)
  hydrogencarbonate + NH4(+) + 2 ATP = carbamoyl phosphate + 2 ADP + phosphate + 2 H(+) [RHEA:18029]
Step 1 of 3: carbamoyl-phosphate synthase (glutamine-hydrolyzing) (EC 6.3.5.5); glutaminase (EC 3.5.1.2). Genes: carA (BN13_220002, A0A077MD85)
  hydrogencarbonate + L-glutamine + 2 ATP + H2O = carbamoyl phosphate + L-glutamate + 2 ADP + phosphate + 2 H(+) [RHEA:18633]
  L-glutamine + H2O = L-glutamate + NH4(+) [RHEA:15889]
Step 2 of 3: aspartate carbamoyltransferase (EC 2.1.3.2). Genes: pyrB (BN13_220004, A0A077M8C8)
  carbamoyl phosphate + L-aspartate = N-carbamoyl-L-aspartate + phosphate + H(+) [RHEA:20013]
Step 3 of 3: dihydroorotase (EC 3.5.2.3). Genes: pyrC (BN13_220003, A0A077MDE9)
  (S)-dihydroorotate + H2O = N-carbamoyl-L-aspartate + H(+) [RHEA:24296]

Sub-pathway: UMP from orotate
Step 1 of 2: orotate phosphoribosyltransferase (EC 2.4.2.10). Genes: pyrE (BN13_10027, A0A077M403), pyrE (BN13_800008, A0A077MGR8)
  orotidine 5'-phosphate + diphosphate = orotate + 5-phospho-alpha-D-ribose 1-diphosphate [RHEA:10380]
Step 2 of 2: orotidine-5'-phosphate decarboxylase (EC 4.1.1.23). Genes: pyrF (BN13_530005, A0A077MDJ5)
  orotidine 5'-phosphate + H(+) = UMP + CO2 [RHEA:11596]

Not placed at a step:
Member. Genes: pyrD (BN13_530004, A0A077MBL3)
  (S)-dihydroorotate + A = orotate + AH2 [RHEA:18073]

Pathway: UMP biosynthesis via de novo pathway (pyrimidine metabolism) in Nostocoides jenkinsii Ben 74.
